Lipoprotein biosynthesis (N-acyl transfer) in Streptomyces subrutilus

Class: Protein modification. Proteins placed by automatic annotation (unreviewed entries).

Member: apolipoprotein N-acyltransferase (EC 2.3.1.269). Genes: lnt (BGK67_04950, A0A1E5PMJ2), lnt (BGK67_06225, A0A1E5PN74), lnt (CP968_29530, A0A5P2URY2), lnt (CP968_27920, A0A5P2UVR3)
  N-terminal S-1,2-diacyl-sn-glyceryl-L-cysteinyl-[lipoprotein] + a glycerophospholipid = N-acyl-S-1,2-diacyl-sn-glyceryl-L-cysteinyl-[lipoprotein] + a 2-acyl-sn-glycero-3-phospholipid + H(+) [RHEA:48228]
